Cell division > cytokinesis
Manihot esculenta, MapMan bin assignment (MapMan store resource 540)

Identifier: 13.4
Parent bin: Cell division
Child terms with annotated genes: Cell division > cytokinesis > preprophase microtubule organization (26); Cell division > cytokinesis > cell-plate formation (27); Cell division > cytokinesis > phragmoplast microtubule organization (16); Cell division > cytokinesis > phragmoplast disassembly (22); Cell division > cytokinesis > endoplasmic reticulum (ER) reorganisation (25)

Cell division > cytokinesis > preprophase microtubule organization (26):
LOC110599796, LOC110600441, LOC110600729, LOC110601864, LOC110602210, LOC110602910, LOC110603113, LOC110606734, LOC110609072, LOC110610114, LOC110611412, LOC110611712, LOC110614578, LOC110615444, LOC110615806, LOC110617647, LOC110618206, LOC110619542, LOC110620031, LOC110622496, LOC110622849, LOC110624490, LOC110625100, LOC110627302, LOC110629117,
LOC110631242

Cell division > cytokinesis > cell-plate formation (27):
- LOC110616995 (phragmoplastin DRP1E)
- LOC110620119 (syntaxin-71)
- manes.14g122300
- LOC110625081 (vesicle-associated membrane protein 727)
- LOC110614702 (protein transport Sec1a)
- LOC110610150 (SNARE-interacting protein KEULE)
- LOC110626291 (dynamin-related protein 5A)
- LOC110610793 (vesicle-associated membrane protein 724)
- LOC110615609 (phragmoplastin DRP1E)
- manes.12g041400
- LOC110604562 (phragmoplastin DRP1C)
- LOC110612726 (syntaxin-72)
- manes.17g017500
- LOC110603411 (serine/threonine-protein kinase Aurora-1)
- LOC110618208 (uncharacterized LOC110618208)
- LOC110621088 (syntaxin-related protein KNOLLE)
- LOC110602348 (phragmoplastin DRP1C)
- LOC110612181 (putative vesicle-associated membrane protein 726)
- LOC110609364 (dynamin-related protein 5A)
- LOC110630260 (vesicle-associated membrane protein 722)
- LOC110615008 (dynamin-related protein 5A)
- LOC110631364 (protein TPX2)
- LOC110602396 (vesicle-associated membrane protein 724)
- LOC110622853 (syntaxin-related protein KNOLLE)
- LOC110614627 (syntaxin-71)
- LOC110616674 (187-kDa microtubule-associated protein AIR9)
- LOC110625286 (phragmoplastin interacting protein 1)

Cell division > cytokinesis > phragmoplast microtubule organization (16):
LOC110600251 LOC110600783 LOC110601462 LOC110602224 LOC110610959 LOC110611814 LOC110612315 LOC110613794 LOC110617685 LOC110620245 LOC110627938 LOC110629884 LOC110631275 manes.03g210500 manes.13g075000 manes.s096200

Cell division > cytokinesis > phragmoplast disassembly (22):
LOC110622437, LOC110610612, LOC110613078, LOC110627260, LOC110603727, LOC110608651, LOC110615382, LOC110603531, LOC110624706, LOC110620383, LOC110624467, LOC110615232, LOC110612271, LOC110615881, LOC110613009, LOC110624595, LOC110610588, manes.17g041000, LOC110626839, LOC110610800, LOC110613700, LOC110626827

Cell division > cytokinesis > endoplasmic reticulum (ER) reorganisation (25):
LOC110625019, manes.14g012000, LOC110600312, LOC110603786, manes.16g053800, LOC110625544, LOC110613394, LOC110625154, LOC110615043, LOC110617443, LOC110616272, LOC110630494, LOC110620099, LOC110608747, LOC110612287, LOC110609107, LOC110600880, LOC110616134, LOC110618095, LOC110618758, LOC110600475, LOC110623774, LOC110609507, LOC110625736, manes.s027100
